Organism: Homo sapiens
Evidence: text mining, prediction, high-throughput screens or automatic expansion of pathway diagrams; not curated as such by hand

Text-mined or predicted regulation:
1. Transcription factors without a cited paper, each regulates transcription of [this gene product]: ETS1, FOS, HNF4A, TFAP2C [PAZAR, DoRothEA confidence D]

Intercellular roles and location: intracellular

Target: ZNF700
Identifier: Q9H0M5
Protein name: Zinc finger protein 700